A KEGG organism pathway
Organism: Photorhabdus asymbiotica (Prokaryotes > Bacteria > Enterobacteria > Photorhabdus)
Genes are placed on KEGG's reference pathway by orthology. The organism may not use every step.

Reactions
* Chloroacetaldehyde => Chloroacetic acid. Chloroacetaldehyde + NAD+ + H2O <=> Chloroacetic acid + NADH + H+ (R05286, EC 1.2.1.3). Catalysed by aldehyde dehydrogenase (NAD+): aldB (PAU_01081).
* trans-3-Chloro-2-propene-1-ol => trans-3-Chloroallyl aldehyde. trans-3-Chloro-2-propene-1-ol + NAD+ <=> trans-3-Chloroallyl aldehyde + NADH + H+ (R05233, EC 1.1.1.1). Catalysed by S-(hydroxymethyl)glutathione dehydrogenase / alcohol dehydrogenase: adhC (PAU_03905); acetaldehyde dehydrogenase / alcohol dehydrogenase: adhE (PAU_02030); alcohol dehydrogenase: yiaY (PAU_02881).
* trans-3-Chloroallyl aldehyde => trans-3-Chloroacrylic acid. trans-3-Chloroallyl aldehyde + H2O <=> trans-3-Chloroacrylic acid + 2 H+ (R05237, EC 1.2.1.3). Catalysed by aldehyde dehydrogenase (NAD+): aldB.
* cis-3-Chloro-2-propene-1-ol => cis-3-Chloroallyl aldehyde. cis-3-Chloro-2-propene-1-ol + NAD+ <=> cis-3-Chloroallyl aldehyde + NADH + H+ (R05234, EC 1.1.1.1). Catalysed by S-(hydroxymethyl)glutathione dehydrogenase / alcohol dehydrogenase: adhC; acetaldehyde dehydrogenase / alcohol dehydrogenase: adhE; alcohol dehydrogenase: yiaY.
* cis-3-Chloroallyl aldehyde => cis-3-Chloroacrylic acid. cis-3-Chloroallyl aldehyde + H2O <=> cis-3-Chloroacrylic acid + 2 H+ (R05238, EC 1.2.1.3). Catalysed by aldehyde dehydrogenase (NAD+): aldB.

Name of this pathway: Chloroalkane and chloroalkene degradation - Photorhabdus asymbiotica
KEGG pathway pay00625
Class: Metabolism > Xenobiotics biodegradation and metabolism
